# Virion - Ebolavirus, Lyssavirus and Morbillivirus - Oncorhynchus masou masou (cherry salmon)
KEGG pathway omm03265
Organism: Oncorhynchus masou masou (cherry salmon) (Eukaryotes > Animals > Fishes > other Teleostei)
Genes are placed on KEGG's reference pathway by orthology. The organism may not use every step.
Class: Genetic Information Processing > Information processing in viruses

Genes:
- ngfrb (135504782): tumor necrosis factor receptor superfamily member 16 [K02583]
- nradd (135520868): tumor necrosis factor receptor superfamily member 16 [K02583]
- 135554468: tumor necrosis factor receptor superfamily member 16 [K02583]
- ngfra (135555310): tumor necrosis factor receptor superfamily member 16 [K02583]
- 135520454: neural cell adhesion molecule 1-like isoform X1 [K06491]
- 135522038: neural cell adhesion molecule 1-like isoform X1 [K06491]
- 135542441: neural cell adhesion molecule 2-like isoform X1 [K06491]
- 135543099: neural cell adhesion molecule 2-like [K06491]
- 135546480: neural cell adhesion molecule 1-like isoform X1 [K06491]
- 135548714: LOW QUALITY PROTEIN: neural cell adhesion molecule 1-like [K06491]
- 135550801: neural cell adhesion molecule 1-like isoform X1 [K06491]
- ncam1b (135552963): (RefSeq) neural cell adhesion molecule 1b isoform X1 [K06491]
- 135524312: C-type lectin domain family 4 member L/M [K06563]
- 135510568: LOW QUALITY PROTEIN: nectin-4-like [K06593]
- 135511772: nectin-4-like isoform X1 [K06593]
- 135559011: nectin-4-like isoform X1 [K06593]
